3-deoxy-D-manno-octulosonate biosynthesis in Hymenobacter psychrotolerans DSM 18569

Class: Carbohydrate biosynthesis. Proteins placed by automatic annotation (unreviewed entries).

Sub-pathway: 3-deoxy-D-manno-octulosonate from D-ribulose 5-phosphate
Step 2 of 3: 3-deoxy-8-phosphooctulonate synthase (EC 2.5.1.55). Genes: SAMN02746009_01844 (A0A1M6WMH7)
  D-arabinose 5-phosphate + phosphoenolpyruvate + H2O = 3-deoxy-alpha-D-manno-2-octulosonate-8-phosphate + phosphate [RHEA:14053]
